Starch and sucrose metabolism in Paenalcaligenes suwonensis
Subsystem of 1202713.3 (emmamglass/ProbioticsAndWomensHealth), a genome-scale metabolic model of Paenalcaligenes suwonensis. It holds 3 reactions and 2 genes.
The model file names no subsystems; reactions are grouped by the subsystem or pathway that their identifiers have in BiGG, VMH, KEGG or MetaCyc, so a group may be only a fragment of its pathway.
Gene identifiers with a prefix, such as rbar:AWN76_004235, appear to be sequence matches in KEGG and can belong to other species.

- Maltose + H2O <=> 2 ALPHA-D-GLUCOSE in the cytosol. maltose glucohydrolase (EC 3.2.1.20), encoded by rbar:AWN76_004235.
- H2O + Sucrose <=> FRUCTOSE + ALPHA-D-GLUCOSE in the cytosol. R06088 (EC 3.2.1.20, 3.2.1.26, 3.2.1.48), encoded by rbar:AWN76_004235.
- UDPglucuronate <=> UDPgalacturonate in the cytosol. UDP glucuronic epimerase (EC 5.1.3.6), encoded by deo:CAY53_10930.